Organism: Vanilla planifolia
Source: MapMan bin assignment (PLAZA 5.0)

Genes assigned to this bin (1):
- HPP92_014714

MapMan bin: Secondary metabolism > terpenoids > methylerythritol phosphate (MEP) pathway > 4-hydroxy-3-methylbut-2-enyl diphosphate synthase
Identifier: 9.1.2.7
Parent bin: Secondary metabolism > terpenoids > methylerythritol phosphate (MEP) pathway
